# Pentose and glucuronate interconversions - Vitreoscilla massiliensis
KEGG pathway vms00040
Organism: Vitreoscilla massiliensis (Prokaryotes > Bacteria > Betaproteobacteria > Vitreoscilla)
The steps and any description are KEGG's general ones. This genome's genes are matched to them by orthology.
Only part of this genome's gene assignments is listed here.
Class: Metabolism > Carbohydrate metabolism

Reactions:
* D-Glucose 1-phosphate => UDP-glucose. UTP + D-Glucose 1-phosphate <=> Diphosphate + UDP-glucose (R00289, EC 2.7.7.9). Catalysed by UTP--glucose-1-phosphate uridylyltransferase: galU (LVJ82_10035).
* D-Ribulose 5-phosphate <=> D-Xylulose 5-phosphate (R01529, EC 5.1.3.1). Catalysed by ribulose-phosphate 3-epimerase: rpe (LVJ82_14450).
